A KEGG organism pathway
Organism: Torulaspora globosa (Eukaryotes > Fungi > Ascomycetes > Saccharomycetes)
Projected from a reference pathway through KEGG orthologs, so not all of it need apply to this organism.

## Reactions
trans-2,3-Dehydroacyl-CoA => Acyl-CoA. Acyl-CoA + NADP+ <=> trans-2,3-Dehydroacyl-CoA + NADPH + H+ (R07162, EC 1.3.1.38). Catalysed by mitochondrial enoyl-[acyl-carrier protein] reductase / trans-2-enoyl-CoA reductase: HG536_0G03280.
trans-Hex-2-enoyl-CoA => Hexanoyl-CoA. trans-Hex-2-enoyl-CoA + NADPH + H+ <=> Hexanoyl-CoA + NADP+ (R06985, EC 1.3.1.38). Catalysed by mitochondrial enoyl-[acyl-carrier protein] reductase / trans-2-enoyl-CoA reductase: HG536_0G03280.
trans-Oct-2-enoyl-CoA => Octanoyl-CoA. Octanoyl-CoA + NADP+ <=> trans-Oct-2-enoyl-CoA + NADPH + H+ (R03776, EC 1.3.1.38). Catalysed by mitochondrial enoyl-[acyl-carrier protein] reductase / trans-2-enoyl-CoA reductase: HG536_0G03280.
trans-Dec-2-enoyl-CoA => Decanoyl-CoA. Decanoyl-CoA + NADP+ <=> trans-Dec-2-enoyl-CoA + NADPH + H+ (R04753, EC 1.3.1.38). Catalysed by mitochondrial enoyl-[acyl-carrier protein] reductase / trans-2-enoyl-CoA reductase: HG536_0G03280.
2-trans-Dodecenoyl-CoA => Lauroyl-CoA. Lauroyl-CoA + NADP+ <=> 2-trans-Dodecenoyl-CoA + NADPH + H+ (R03856, EC 1.3.1.38). Catalysed by mitochondrial enoyl-[acyl-carrier protein] reductase / trans-2-enoyl-CoA reductase: HG536_0G03280.
trans-Tetradec-2-enoyl-CoA => Tetradecanoyl-CoA. Tetradecanoyl-CoA + NADP+ <=> trans-Tetradec-2-enoyl-CoA + NADPH + H+ (R03989, EC 1.3.1.38). Catalysed by mitochondrial enoyl-[acyl-carrier protein] reductase / trans-2-enoyl-CoA reductase: HG536_0G03280.
trans-Hexadec-2-enoyl-CoA => Palmitoyl-CoA. Palmitoyl-CoA + NADP+ <=> trans-Hexadec-2-enoyl-CoA + NADPH + H+ (R01278, EC 1.3.1.38). Catalysed by mitochondrial enoyl-[acyl-carrier protein] reductase / trans-2-enoyl-CoA reductase: HG536_0G03280.
Palmitoyl-CoA => Hexadecanoic acid. Palmitoyl-CoA + H2O <=> CoA + Hexadecanoic acid (R01274, EC 3.1.2.2). Catalysed by acyl-coenzyme A thioesterase 1/2/4: HG536_0E05060.
Malonyl-CoA + Very-long-chain acyl-CoA => Very-long-chain 3-oxoacyl-CoA. Very-long-chain acyl-CoA + Malonyl-CoA <=> Very-long-chain 3-oxoacyl-CoA + CO2 + CoA (R10825, EC 2.3.1.199). Catalysed by fatty acid elongase 2: HG536_0B01580; fatty acid elongase 3: HG536_0E01390.
Very-long-chain 3-oxoacyl-CoA => Very-long-chain (3R)-3-hydroxyacyl-CoA. Very-long-chain (3R)-3-hydroxyacyl-CoA + NADP+ <=> Very-long-chain 3-oxoacyl-CoA + NADPH + H+ (R10826, EC 1.1.1.330). Catalysed by 17beta-estradiol 17-dehydrogenase / very-long-chain 3-oxoacyl-CoA reductase: HG536_0H01290.
Very-long-chain (3R)-3-hydroxyacyl-CoA => Very-long-chain trans-2,3-dehydroacyl-CoA. Very-long-chain (3R)-3-hydroxyacyl-CoA <=> Very-long-chain trans-2,3-dehydroacyl-CoA + H2O (R10827, EC 4.2.1.134). Catalysed by very-long-chain (3R)-3-hydroxyacyl-CoA dehydratase: HG536_0F01520.
Very-long-chain trans-2,3-dehydroacyl-CoA => Long-chain acyl-CoA. Very-long-chain acyl-CoA + NADP+ <=> Very-long-chain trans-2,3-dehydroacyl-CoA + NADPH + H+ (R10828, EC 1.3.1.93). Catalysed by very-long-chain enoyl-CoA reductase: HG536_0G02880.
Long-chain acyl-CoA => Long-chain fatty acid. Long-chain acyl-CoA + H2O <=> Long-chain fatty acid + CoA (R09450, EC 3.1.2.2). Catalysed by acyl-coenzyme A thioesterase 1/2/4: HG536_0E05060.

Name of this pathway: Fatty acid elongation - Torulaspora globosa
KEGG pathway tgb00062
Class: Metabolism > Lipid metabolism

## Modules complete in this genome
Fatty acid elongation in endoplasmic reticulum (M00415)
